# Diterpenoid biosynthesis - Lotus japonicus
KEGG pathway lja00904
Organism: Lotus japonicus (Eukaryotes > Plants > Eudicots > Pea family)
Projected from a reference pathway through KEGG orthologs, so not all of it need apply to this organism.
Class: Metabolism > Metabolism of terpenoids and polyketides

Gibberellin A12 biosynthesis, plants, GAPP => GA12 (module M00927, complete in this genome):
(1) Geranylgeranyl diphosphate <=> ent-Copalyl diphosphate (R02068, EC 5.5.1.13). Catalysed by ent-copalyl diphosphate synthase: Lj1g3v0682850.3, Lj1g3v4434270.1, Lj0g3v0251619.1, Lj1g3v4434270.3, Lj1g3v0682850.4.
(2) ent-Copalyl diphosphate => ent-Kaurene. ent-Copalyl diphosphate <=> ent-Kaurene + Diphosphate (R05092, EC 4.2.3.19). Catalysed by ent-kaurene synthase: Lj0g3v0250739.2, Lj3g3v0948400.1, Lj3g3v0948400.2, Lj3g3v0948400.4.
(3) ent-Kaurene => Kaur-16-en-18-ol. ent-Kaurene + [Reduced NADPH---hemoprotein reductase] + Oxygen <=> Kaur-16-en-18-ol + [Oxidized NADPH---hemoprotein reductase] + H2O (R06291, EC 1.14.14.86). Catalysed by ent-kaurene oxidase: Lj3g3v0002210.2, Lj0g3v0218449.1, Lj0g3v0151459.1.
(4) Kaur-16-en-18-ol => Kaur-16-en-18-al. Kaur-16-en-18-ol + [Reduced NADPH---hemoprotein reductase] + Oxygen <=> Kaur-16-en-18-al + [Oxidized NADPH---hemoprotein reductase] + 2 H2O (R06292, EC 1.14.14.86). Catalysed by ent-kaurene oxidase: Lj3g3v0002210.2, Lj0g3v0218449.1, Lj0g3v0151459.1.
(5) Kaur-16-en-18-al => Kaur-16-en-18-oic acid. Kaur-16-en-18-al + [Reduced NADPH---hemoprotein reductase] + Oxygen <=> Kaur-16-en-18-oic acid + [Oxidized NADPH---hemoprotein reductase] + H2O (R06293, EC 1.14.14.86). Catalysed by ent-kaurene oxidase: Lj3g3v0002210.2, Lj0g3v0218449.1, Lj0g3v0151459.1.
(6) Kaur-16-en-18-oic acid => ent-7alpha-Hydroxykaur-16-en-19-oic acid. Kaur-16-en-18-oic acid + [Reduced NADPH---hemoprotein reductase] + Oxygen <=> ent-7alpha-Hydroxykaur-16-en-19-oic acid + [Oxidized NADPH---hemoprotein reductase] + H2O (R06294, EC 1.14.14.107). Catalysed by ent-kaurenoic acid monooxygenase: Lj6g3v1618120.1, Lj6g3v1618120.2, Lj6g3v1618120.3, Lj2g3v1985180.1, Lj4g3v1152920.1.
(7) ent-7alpha-Hydroxykaur-16-en-19-oic acid => Gibberellin A12 aldehyde. ent-7alpha-Hydroxykaur-16-en-19-oic acid + [Reduced NADPH---hemoprotein reductase] + Oxygen <=> Gibberellin A12 aldehyde + [Oxidized NADPH---hemoprotein reductase] + 2 H2O (R06295, EC 1.14.14.107). Catalysed by ent-kaurenoic acid monooxygenase: Lj6g3v1618120.1, Lj6g3v1618120.2, Lj6g3v1618120.3, Lj2g3v1985180.1, Lj4g3v1152920.1.
(8) Gibberellin A12 aldehyde => Gibberellin A12. Gibberellin A12 aldehyde + [Reduced NADPH---hemoprotein reductase] + Oxygen <=> Gibberellin A12 + [Oxidized NADPH---hemoprotein reductase] + H2O (R06297, EC 1.14.14.107). Catalysed by ent-kaurenoic acid monooxygenase: Lj6g3v1618120.1, Lj6g3v1618120.2, Lj6g3v1618120.3, Lj2g3v1985180.1, Lj4g3v1152920.1.

Gibberellin A4/A1 biosynthesis, plants, GA12/GA53 => GA4/GA1 (module M00928, complete in this genome):
(1) Gibberellin A12 => Gibberellin A15 open lactone. Gibberellin A12 + 2-Oxoglutarate + Oxygen <=> Gibberellin A15 open lactone + Succinate + CO2 (R06322, EC 1.14.11.12). Catalysed by gibberellin-44 dioxygenase: Lj5g3v2029690.1, Lj0g3v0115909.1, Lj0g3v0071479.1, Lj0g3v0274439.1.
(2) Gibberellin A15 open lactone => Gibberellin A24. Gibberellin A15 open lactone + 2-Oxoglutarate + Oxygen <=> Gibberellin A24 + Succinate + CO2 + H2O (R06323, EC 1.14.11.12). Catalysed by gibberellin-44 dioxygenase: Lj5g3v2029690.1, Lj0g3v0115909.1, Lj0g3v0071479.1, Lj0g3v0274439.1.
(3) Gibberellin A24 => Gibberellin A9. Gibberellin A24 <=> Gibberellin A9 + CO2 (R06326, EC 1.14.11.12). Catalysed by gibberellin-44 dioxygenase: Lj5g3v2029690.1, Lj0g3v0115909.1, Lj0g3v0071479.1, Lj0g3v0274439.1.
(4) Gibberellin A9 => Gibberellin A4. Gibberellin A9 + 2-Oxoglutarate + Oxygen <=> Gibberellin A4 + Succinate + CO2 (R06336, EC 1.14.11.15). Catalysed by gibberellin 3beta-dioxygenase: Lj0g3v0086189.1, Lj0g3v0106899.1, Lj0g3v0109249.1, Lj1g3v1929130.1, Lj3g3v2247040.1.
(5) New starting compound: Gibberellin A53 => Gibberellin A44 diacid. Gibberellin A53 + 2-Oxoglutarate + Oxygen <=> Gibberellin A44 diacid + Succinate + CO2 (R05097, EC 1.14.11.12). Catalysed by gibberellin-44 dioxygenase: Lj5g3v2029690.1, Lj0g3v0115909.1, Lj0g3v0071479.1, Lj0g3v0274439.1.
(6) Gibberellin A44 diacid => Gibberellin A19. Gibberellin A44 diacid + 2-Oxoglutarate + Oxygen <=> Gibberellin A19 + Succinate + CO2 + H2O (R03806, EC 1.14.11.12). Catalysed by gibberellin-44 dioxygenase: Lj5g3v2029690.1, Lj0g3v0115909.1, Lj0g3v0071479.1, Lj0g3v0274439.1.
(7) Gibberellin A19 => Gibberellin A20. Gibberellin A19 + 2 2-Oxoglutarate + 2 Oxygen <=> Gibberellin A20 + 3 CO2 + 2 Succinate + H2O (R03807, EC 1.14.11.12). Catalysed by gibberellin-44 dioxygenase: Lj5g3v2029690.1, Lj0g3v0115909.1, Lj0g3v0071479.1, Lj0g3v0274439.1.
(8) Gibberellin A20 => Gibberellin A1. Gibberellin A20 + 2-Oxoglutarate + Oxygen <=> Gibberellin A1 + Succinate + CO2 (R03009, EC 1.14.11.15). Catalysed by gibberellin 3beta-dioxygenase: Lj0g3v0086189.1, Lj0g3v0106899.1, Lj0g3v0109249.1, Lj1g3v1929130.1, Lj3g3v2247040.1.

Further reactions:
  (E,E)-Geranyllinalool <=> (E,E)-4,8,12-Trimethyltrideca-1,3,7,11-tetraene. (E,E)-Geranyllinalool + [Reduced NADPH---hemoprotein reductase] + Oxygen <=> (E,E)-4,8,12-Trimethyltrideca-1,3,7,11-tetraene + But-3-en-2-one + [Oxidized NADPH---hemoprotein reductase] + 2 H2O (R10562, EC 1.14.14.58). Catalysed by trimethyltridecatetraene/dimethylnonatriene synthase: Lj3g3v0718740.1, Lj3g3v0718760.1, Lj3g3v0718770.1.
  ent-7alpha-Hydroxykaur-16-en-19-oic acid => 6beta,7beta-Dihydroxykaurenoic acid. ent-7alpha-Hydroxykaur-16-en-19-oic acid + [Reduced NADPH---hemoprotein reductase] + Oxygen <=> 6beta,7beta-Dihydroxykaurenoic acid + [Oxidized NADPH---hemoprotein reductase] + H2O (R06296, EC 1.14.14.107). Catalysed by ent-kaurenoic acid monooxygenase: Lj6g3v1618120.1, Lj6g3v1618120.2, Lj6g3v1618120.3, Lj2g3v1985180.1, Lj4g3v1152920.1.
  Gibberellin A4 => Gibberellin A34. Gibberellin A4 + 2-Oxoglutarate + Oxygen <=> Gibberellin A34 + Succinate + CO2 (R06338, EC 1.14.11.13). Catalysed by gibberellin 2beta-dioxygenase: Lj6g3v0216910.1, Lj3g3v0421660.1, Lj0g3v0281419.1, Lj0g3v0099859.1, Lj0g3v0322199.1, Lj3g3v1015420.1, Lj4g3v0254300.1, Lj4g3v2253520.1, Lj6g3v1945170.1, Lj3g3v3500200.1, Lj1g3v0052430.1, Lj0g3v0081939.2, Lj0g3v0363119.1, Lj0g3v0133199.1.
  Gibberellin A34 <=> Gibberellin A34-catabolite (R06342, EC 1.14.11.13). Catalysed by gibberellin 2beta-dioxygenase: Lj6g3v0216910.1, Lj3g3v0421660.1, Lj0g3v0281419.1, Lj0g3v0099859.1, Lj0g3v0322199.1, Lj3g3v1015420.1, Lj4g3v0254300.1, Lj4g3v2253520.1, Lj6g3v1945170.1, Lj3g3v3500200.1, Lj1g3v0052430.1, Lj0g3v0081939.2, Lj0g3v0363119.1, Lj0g3v0133199.1.
  Gibberellin A1 => Gibberellin A8. Gibberellin A1 + 2-Oxoglutarate + Oxygen <=> Gibberellin A8 + Succinate + CO2 (R03008, EC 1.14.11.13). Catalysed by gibberellin 2beta-dioxygenase: Lj6g3v0216910.1, Lj3g3v0421660.1, Lj0g3v0281419.1, Lj0g3v0099859.1, Lj0g3v0322199.1, Lj3g3v1015420.1, Lj4g3v0254300.1, Lj4g3v2253520.1, Lj6g3v1945170.1, Lj3g3v3500200.1, Lj1g3v0052430.1, Lj0g3v0081939.2, Lj0g3v0363119.1, Lj0g3v0133199.1.
  Gibberellin A8 <=> Gibberellin A8-catabolite (R06345, EC 1.14.11.13). Catalysed by gibberellin 2beta-dioxygenase: Lj6g3v0216910.1, Lj3g3v0421660.1, Lj0g3v0281419.1, Lj0g3v0099859.1, Lj0g3v0322199.1, Lj3g3v1015420.1, Lj4g3v0254300.1, Lj4g3v2253520.1, Lj6g3v1945170.1, Lj3g3v3500200.1, Lj1g3v0052430.1, Lj0g3v0081939.2, Lj0g3v0363119.1, Lj0g3v0133199.1.
  Gibberellin A20 => Gibberellin A29. Gibberellin A20 + 2-Oxoglutarate + Oxygen <=> Gibberellin A29 + Succinate + CO2 (R03809, EC 1.14.11.13). Catalysed by gibberellin 2beta-dioxygenase: Lj6g3v0216910.1, Lj3g3v0421660.1, Lj0g3v0281419.1, Lj0g3v0099859.1, Lj0g3v0322199.1, Lj3g3v1015420.1, Lj4g3v0254300.1, Lj4g3v2253520.1, Lj6g3v1945170.1, Lj3g3v3500200.1, Lj1g3v0052430.1, Lj0g3v0081939.2, Lj0g3v0363119.1, Lj0g3v0133199.1.
  Gibberellin A29 <=> Gibberellin A29-catabolite (R06344, EC 1.14.11.13). Catalysed by gibberellin 2beta-dioxygenase: Lj6g3v0216910.1, Lj3g3v0421660.1, Lj0g3v0281419.1, Lj0g3v0099859.1, Lj0g3v0322199.1, Lj3g3v1015420.1, Lj4g3v0254300.1, Lj4g3v2253520.1, Lj6g3v1945170.1, Lj3g3v3500200.1, Lj1g3v0052430.1, Lj0g3v0081939.2, Lj0g3v0363119.1, Lj0g3v0133199.1.
  Gibberellin A9 => Gibberellin A51. Gibberellin A9 + 2-Oxoglutarate + Oxygen <=> Gibberellin A51 + Succinate + CO2 (R06337, EC 1.14.11.13). Catalysed by gibberellin 2beta-dioxygenase: Lj6g3v0216910.1, Lj3g3v0421660.1, Lj0g3v0281419.1, Lj0g3v0099859.1, Lj0g3v0322199.1, Lj3g3v1015420.1, Lj4g3v0254300.1, Lj4g3v2253520.1, Lj6g3v1945170.1, Lj3g3v3500200.1, Lj1g3v0052430.1, Lj0g3v0081939.2, Lj0g3v0363119.1, Lj0g3v0133199.1.
  Gibberellin A51 <=> Gibberellin A51-catabolite (R06343, EC 1.14.11.13). Catalysed by gibberellin 2beta-dioxygenase: Lj6g3v0216910.1, Lj3g3v0421660.1, Lj0g3v0281419.1, Lj0g3v0099859.1, Lj0g3v0322199.1, Lj3g3v1015420.1, Lj4g3v0254300.1, Lj4g3v2253520.1, Lj6g3v1945170.1, Lj3g3v3500200.1, Lj1g3v0052430.1, Lj0g3v0081939.2, Lj0g3v0363119.1, Lj0g3v0133199.1.

Compounds on the reference map, across all species:
Geranylgeranyl diphosphate; Gibberellin A1; Casbene; Gibberellin A3; Gibberellin A19; Gibberellin A20; Gibberellin A8; Pimaradiene; Abietate; Aphidicolin; ent-Copalyl diphosphate; ent-Kaurene; Aconitine; Veatchine; Gibberellin A12 aldehyde; Gibberellin A53; Gibberellin A44 diacid; Gibberellin A29; Paclitaxel; Ginkgolide A; Ferruginol; Geranylgeraniol; Isopimaric acid; Pisiferic acid; Sclareol; Stevioside; 10-Deacetylbaccatin III; Gibberellin A14 aldehyde; Gibberellin A51-catabolite; Gibberellin A29-catabolite; Gibberellin A12; Gibberellin A14; Gibberellin A37 open lactone; Gibberellin A15 open lactone; Gibberellin A24; Gibberellin A36; Gibberellin A9; Gibberellin A4; Gibberellin A51; 2,3-Dehydro-gibberellin A9; Gibberellin A7; Gibberellin A34; Gibberellin A34-catabolite; Gibberellin A8-catabolite; Gibberellin A5; Kaur-16-en-18-ol; Kaur-16-en-18-al; Kaur-16-en-18-oic acid; ent-7alpha-Hydroxykaur-16-en-19-oic acid; 6beta,7beta-Dihydroxykaurenoic acid; (+)-Sandaracopimaradiene; (-)-Abietadiene; Levopimaradiene; Neoabietadiene; Palustradiene; Abietinol; Levopimarinol; Neoabietinol; Neoabietal; Levopimarinal; Abietal; Levopimaric acid; Neoabietic acid; Aphidicolan-16beta-ol; Cembrene; Taxa-4(5),11(12)-diene; Taxa-4(20),11(12)-dien-5alpha-ol; Taxa-4(20),11(12)-dien-5alpha-yl acetate; Taxa-4(20),11(12)-dien-5alpha,13alpha-diol; Taxa-4(20),11(12)-dien-5alpha-acetoxy-10beta-ol; 10-Deacetyl-2-debenzoylbaccatin III; Baccatin III; Copalyl diphosphate; 9alpha-Copalyl diphosphate; Gibberellin A53 aldehyde; Palustric acid; Plaunotol; 3'-N-Debenzoyl-2'-deoxytaxol; 3'-N-Debenzoyltaxol; Momilactone A; 3beta-Hydroxy-9beta-pimara-7,15-diene-19,6beta-olide; Isopimara-7,15-diene; Palustradienol; Palustradienal; Isopimaradienol; Isopimaradienal; Stemar-13-ene; Stemod-13(17)-ene; 9beta-Pimara-7,15-diene; ent-Cassa-12,15-diene; ent-Pimara-8(14),15-diene; Fusicocca-2,10(14)-diene; Phyllocladan-16alpha-ol; ent-Isokaurene; ent-2alpha-Hydroxyisokaurene; 9beta-Pimara-7,15-dien-19-oate; ent-11beta-Hydroxycassa-12,15-diene; 10beta,14beta-Dihydroxytaxa-4(20),11-dien-5alpha-yl acetate; (13E)-Labda-7,13-dien-15-ol; (12E)-9alpha-Labda-8(17),12,14-triene; syn-Stemoden-19-oate; Copal-8-ol diphosphate; cis-Abienol; (E,E)-Geranyllinalool; (E,E)-4,8,12-Trimethyltrideca-1,3,7,11-tetraene; Miltiradiene; Abieta-8,11,13-triene; ent-Sandaracopimaradien-3beta-ol; Oryzalexin E; Oryzalexin D; ent-8alpha-Hydroxylabd-13-en-15-yl diphosphate; Nezukol; ent-13-epi-Manoyl oxide; (-)-Kolavenyl diphosphate; 11-Hydroxyferruginol; Carnosic acid; Salviol; Sugiol; 11-Hydroxysugiol; 11,20-Dihydroxysugiol; 9beta-Pimara-7,15-diene-3beta-ol; ent-3beta-Hydroxycassa-12,15-dien-2-one; 11,20-Dihydroxyferruginol; ent-2alpha,3alpha-Dihydroxyisokaurene

Modules complete in this genome:
  Gibberellin A12 biosynthesis, plants, GAPP => GA12 (M00927)
  Gibberellin A4/A1 biosynthesis, plants, GA12/GA53 => GA4/GA1 (M00928)

Related pathways:
  Terpenoid backbone biosynthesis
